Tyrosine, Tryptophan, and Phenylalanine Metabolism in Tissierella praeacuta DSM 18095
Subsystem of EMBL GEMs Tissierella praeacuta DSM 18095, a genome-scale metabolic model of Tissierella praeacuta DSM 18095. It holds 15 reactions and 20 genes.
The model file names no subsystems; reactions are grouped by the subsystem or pathway that their identifiers have in BiGG, VMH, KEGG or MetaCyc, so a group may be only a fragment of its pathway.

reaction | equation | compartment | EC | gene rule | PMID
DDPA: 3-deoxy-D-arabino-heptulosonate 7-phosphate synthetase | D-Erythrose 4-phosphate + H2O + Phosphoenolpyruvate -> 2-Dehydro-3-deoxy-D-arabino-heptonate 7-phosphate + Phosphate | cytosol | 2.5.1.54 | DYH41_RS06685 [WP_072971862_1] | -
DHQS: 3-dehydroquinate synthase | 2-Dehydro-3-deoxy-D-arabino-heptonate 7-phosphate -> 3-Dehydroquinate + Phosphate | cytosol | 4.2.3.4 | aroB [WP_072972767_1] | -
DHQTi: 3-dehydroquinate dehydratase, irreversible | 3-Dehydroquinate -> 3-Dehydroshikimate + H2O | cytosol | 4.2.1.10 | aroQ [WP_072971999_1] | -
SHK3Dr: Shikimate dehydrogenase | 3-Dehydroshikimate + H+ + NADPH <-> NADP+ + Shikimate | cytosol | 1.1.1.282 | aroE [WP_072971947_1] | -
SHKK: Shikimate kinase | ATP + Shikimate -> ADP + H+ + Shikimate 5-phosphate | cytosol | 2.7.1.71 | DYH41_RS06940 [WP_084725036_1] | -
PSCVT: 3-phosphoshikimate 1-carboxyvinyltransferase | Phosphoenolpyruvate + Shikimate 5-phosphate <-> 5-O-(1-Carboxyvinyl)-3-phosphoshikimate + Phosphate | cytosol | 2.5.1.19 | aroA [WP_072972765_1] | -
CHORS: Chorismate synthase | 5-O-(1-Carboxyvinyl)-3-phosphoshikimate -> Chorismate + Phosphate | cytosol | 4.2.3.5 | WP_072972905.1 | -
CHORM: Chorismate mutase | Chorismate -> Prephenate | cytosol | 5.4.99.5 | DYH41_RS06685 [WP_072971862_1] or aroH [WP_072972163_1] | -
PPND: Prephenate dehydrogenase | NAD+ + Prephenate -> 3-(4-Hydroxyphenyl)pyruvate + CO2 + NADH | cytosol | 1.3.1.12 | aroA [WP_072972765_1] | -
TYRTA: Tyrosine transaminase | 2-Oxoglutarate + L-Tyrosine <-> 3-(4-Hydroxyphenyl)pyruvate + L-Glutamate | cytosol | 2.6.1.1, 2.6.1.5, 2.6.1.57 | DYH41_RS07300 [WP_072972233_1] or DYH41_RS14830 [WP_072973148_1] or hisC [WP_072976676_1] or pdxR [WP_072976812_1] or hisC [WP_084725105_1] | -
PHETA1: Phenylalanine transaminase | 2-Oxoglutarate + L-Phenylalanine <-> L-Glutamate + Phenylpyruvate | cytosol | 2.6.1.9 | DYH41_RS07300 [WP_072972233_1] or DYH41_RS14830 [WP_072973148_1] or hisC [WP_072976676_1] or DYH41_RS00220 [WP_072976775_1] or pdxR [WP_072976812_1] or hisC [WP_084725105_1] | -
IOR2b: Indolepyruvate ferredoxin oxidoreductase (phenylpyvurate) | CoA + Phenylpyruvate + Ferredoxin (oxidized form 4:2) <-> CO2 + H+ + Phenylacetyl-CoA + Ferredoxin (reduced form 4:2) | cytosol | - | (DYH41_RS00505 [WP_072975137_1] and iorA [WP_072975139_1]) or (DYH41_RS03680 [WP_072975460_1] and DYH41_RS03675 [WP_072975462_1] and DYH41_RS03670 [WP_072975464_1] and DYH41_RS03665 [WP_072975621_1]) | -
IORb: Indolepyruvate ferredoxin oxidoreductase | CoA + Indolepyruvate + Ferredoxin (oxidized form 4:2) <-> CO2 + H+ + Ferredoxin (reduced form 4:2) + S-2-(indol-3-yl)acetyl-CoA | cytosol | - | (DYH41_RS00505 [WP_072975137_1] and iorA [WP_072975139_1]) or (DYH41_RS03680 [WP_072975460_1] and DYH41_RS03675 [WP_072975462_1] and DYH41_RS03670 [WP_072975464_1] and DYH41_RS03665 [WP_072975621_1]) | -
PPNDH: Prephenate dehydratase | H+ + Prephenate -> CO2 + H2O + Phenylpyruvate | cytosol | 4.2.1.91 | - | -
TRPS2: Tryptophan synthase (indole) | Indole + L-Serine -> H2O + L-Tryptophan | cytosol | 4.2.1.20 | trpB [WP_072973532_1] | -